2-deoxy-D-ribose 1-phosphate degradation in Ameyamaea chiangmaiensis

Class: Carbohydrate degradation. Proteins placed by automatic annotation (unreviewed entries).

Sub-pathway: D-glyceraldehyde 3-phosphate and acetaldehyde from 2-deoxy-alpha-D-ribose 1-phosphate
Step 2 of 2: deoxyribose-phosphate aldolase (EC 4.1.2.4). Genes: deoC (HUK82_05170, A0A850PAH7)
  2-deoxy-D-ribose 5-phosphate = D-glyceraldehyde 3-phosphate + acetaldehyde [RHEA:12821]
